MapMan bin: Protein biosynthesis > mRNA quality control > Exon Junction complex (EJC) > peripheral components > component ACINUS
Species: Eragrostis curvula
Database: MapMan bin assignment (PLAZA 5.0)
Identifier: 17.3.1.2.4
Parent bin: Protein biosynthesis > mRNA quality control > Exon Junction complex (EJC) > peripheral components

Genes assigned to this bin (3):
- EJB05_06362
- EJB05_11109
- EJB05_11122
